Cobalamin transport and metabolism - Caulobacter segnis
KEGG pathway cse04980
Organism: Caulobacter segnis (Prokaryotes > Bacteria > Alphaproteobacteria > Caulobacter)
Genes are placed on KEGG's reference pathway by orthology. The organism may not use every step.
Class: Organismal Systems > Digestive system

## Interactions and regulation (reference wiring, genes placed by orthology)
- Cseg_3661 [MMAB] activates Cob(II)alamin by binding.
- Cobamide coenzyme activates Cseg_3167 [MUT]/Cseg_3168 [MUT].
- Cobamide coenzyme binds Cseg_3170 [MMAA].
- Cseg_3170 [MMAA] binds Cseg_3167 [MUT]/Cseg_3168 [MUT].

## Genes
- Cseg_3661: ATP/cobalamin adenosyltransferase [K00798; EC 2.5.1.17]
- Cseg_3170: LAO/AO transport system ATPase [K07588; EC 3.6.5.-]
- Cseg_3167: Methylmalonyl-CoA mutase [K01847; EC 5.4.99.2]
- Cseg_3168: methylmalonyl-CoA mutase, large subunit [K01847; EC 5.4.99.2]
- Cseg_1282: homocysteine S-methyltransferase [K00548; EC 2.1.1.13]
- Cseg_1283: methionine synthase [K00548; EC 2.1.1.13]
